Pathway: Isoflavonoid biosynthesis - Alnus glutinosa (common alder)
KEGG pathway aglu00943
Organism: Alnus glutinosa (common alder) (Eukaryotes > Plants > Eudicots > Birch family)
Genes are placed on KEGG's reference pathway by orthology. The organism may not use every step.
Class: Metabolism > Biosynthesis of other secondary metabolites

Reactions
  Formononetin => 2'-Hydroxyformononetin. Formononetin + [Reduced NADPH---hemoprotein reductase] + Oxygen <=> 2'-Hydroxyformononetin + [Oxidized NADPH---hemoprotein reductase] + H2O (R06560, EC 1.14.14.89, 1.14.14.90). Catalysed by isoflavone/4'-methoxyisoflavone 2'-hydroxylase: 133866031, 133872991, 133873752.
  Daidzein => 2'-Hydroxydaidzein. Daidzein + [Reduced NADPH---hemoprotein reductase] + Oxygen <=> 2'-Hydroxydaidzein + [Oxidized NADPH---hemoprotein reductase] + H2O (R06606, EC 1.14.14.90). Catalysed by isoflavone/4'-methoxyisoflavone 2'-hydroxylase: 133866031, 133872991, 133873752.
  Pseudobaptigenin => 2',7-Dihydroxy-4',5'-methylenedioxyisoflavone. Pseudobaptigenin + [Reduced NADPH---hemoprotein reductase] + Oxygen <=> 2',7-Dihydroxy-4',5'-methylenedioxyisoflavone + [Oxidized NADPH---hemoprotein reductase] + H2O (R07746, EC 1.14.14.90). Catalysed by isoflavone/4'-methoxyisoflavone 2'-hydroxylase: 133866031, 133872991, 133873752.
  Liquiritigenin => 7,4'-Dihydroxyflavone. Liquiritigenin + [Reduced NADPH---hemoprotein reductase] + Oxygen <=> 7,4'-Dihydroxyflavone + [Oxidized NADPH---hemoprotein reductase] + 2 H2O (R12277, EC 1.14.19.76). Catalysed by flavone synthase II: 133878474.
  Naringenin => Apigenin. Naringenin + [Reduced NADPH---hemoprotein reductase] + Oxygen <=> Apigenin + [Oxidized NADPH---hemoprotein reductase] + 2 H2O (R12278, EC 1.14.19.76). Catalysed by flavone synthase II: 133878474.
  Biochanin A => 2'-Hydroxybiochanin A. Biochanin A + [Reduced NADPH---hemoprotein reductase] + Oxygen <=> 2'-Hydroxybiochanin A + [Oxidized NADPH---hemoprotein reductase] + H2O (R06561, EC 1.14.14.90). Catalysed by isoflavone/4'-methoxyisoflavone 2'-hydroxylase: 133866031, 133872991, 133873752.
  Genistein => 2'-Hydroxygenistein. Genistein + [Reduced NADPH---hemoprotein reductase] + Oxygen <=> 2'-Hydroxygenistein + [Oxidized NADPH---hemoprotein reductase] + H2O (R06607, EC 1.14.14.90). Catalysed by isoflavone/4'-methoxyisoflavone 2'-hydroxylase: 133866031, 133872991, 133873752.
